Glycolysis in Porphyromonas catoniae ATCC 51270

Class: Carbohydrate degradation. Proteins placed by automatic annotation (unreviewed entries).

Sub-pathway: D-glyceraldehyde 3-phosphate and glycerone phosphate from D-glucose
Step 2 of 4: glucose-6-phosphate isomerase (EC 5.3.1.9). Genes: pgi (HMPREF0636_0010, Z4WY49)
  alpha-D-glucose 6-phosphate = beta-D-fructose 6-phosphate [RHEA:11816]
Step 3 of 4: diphosphate--fructose-6-phosphate 1-phosphotransferase (EC 2.7.1.90). Genes: pfp (HMPREF0636_1554, Z4WSN4)
  beta-D-fructose 6-phosphate + diphosphate = beta-D-fructose 1,6-bisphosphate + phosphate + H(+) [RHEA:13613]
Step 3 of 4: 6-phosphofructokinase (EC 2.7.1.11). Genes: pfkA (HMPREF0636_1203, Z4WV27)
  beta-D-fructose 6-phosphate + ATP = beta-D-fructose 1,6-bisphosphate + ADP + H(+) [RHEA:16109]

Sub-pathway: D-glyceraldehyde 3-phosphate from glycerone phosphate
Step 1 of 1: triose-phosphate isomerase (EC 5.3.1.1). Genes: tpiA (HMPREF0636_1137, Z4WZP4)
  D-glyceraldehyde 3-phosphate = dihydroxyacetone phosphate [RHEA:18585]

Sub-pathway: pyruvate from D-glyceraldehyde 3-phosphate
Step 2 of 5: phosphoglycerate kinase (EC 2.7.2.3). Genes: pgk (HMPREF0636_0652, Z4WY31)
  (2R)-3-phosphoglycerate + ATP = (2R)-3-phospho-glyceroyl phosphate + ADP [RHEA:14801]
Step 3 of 5: phosphoglycerate mutase (2,3-diphosphoglycerate-dependent) (EC 5.4.2.11); phosphoglycerate mutase (2,3-diphosphoglycerate-independent) (EC 5.4.2.12). Genes: gpmA (HMPREF0636_0582, Z4WWF3)
  (2R)-2-phosphoglycerate = (2R)-3-phosphoglycerate [RHEA:15901]
Step 4 of 5: phosphopyruvate hydratase (EC 4.2.1.11). Genes: eno (HMPREF0636_0405, Z4WQE7)
  (2R)-2-phosphoglycerate = phosphoenolpyruvate + H2O [RHEA:10164]
Step 5 of 5: pyruvate kinase (EC 2.7.1.40). Genes: pyk (HMPREF0636_1390, Z4WZ61)
  pyruvate + ATP = phosphoenolpyruvate + ADP + H(+) [RHEA:18157]
